# Protein export - Leuconostoc sp. C2
KEGG pathway lec03060
Organism: Leuconostoc sp. C2 (Prokaryotes > Bacteria > Bacilli > Leuconostoc)
Projected from a reference pathway through KEGG orthologs, so not all of it need apply to this organism.
Class: Genetic Information Processing > Folding, sorting and degradation

[Genes]
- LGMK_05525: preprotein translocase SecY [K03076]
- LGMK_05270: putative protein translocase [K03073]
- LGMK_06390: SecG [K03075]
- LGMK_06575: hypothetical protein [K03210]
- LGMK_06400: integral membrane protein [K03217]
- LGMK_09290: cell division protein [K03217]
- LGMK_04265: preprotein translocase subunit SecA [K03070; EC 7.4.2.8]
- LGMK_05685: translocase [K03070; EC 7.4.2.8]
- LGMK_04020: signal recognition particle protein [K03106; EC 3.6.5.4]
- LGMK_04030: signal recognition particle-docking protein FtsY [K03110]
- LGMK_01410: signal peptidase I [K03100; EC 3.4.21.89]
- LGMK_09300: signal peptidase I [K03100; EC 3.4.21.89]
